Purine and Pyrimidine Biosynthesis in Acinetobacter brisouii CIP 110357
Subsystem of EMBL GEMs Acinetobacter brisouii CIP 110357, a genome-scale metabolic model of Acinetobacter brisouii CIP 110357. It holds 23 reactions and 22 genes.
The model file names no subsystems; reactions are grouped by the subsystem or pathway that their identifiers have in BiGG, VMH, KEGG or MetaCyc, so a group may be only a fragment of its pathway.

reaction | equation | compartment | EC | gene rule | PMID
Adenylosuccinate synthase | L-Aspartate + GTP + IMP => N6-(1,2-Dicarboxyethyl)-AMP + GDP + 2 H+ + Phosphate | cytosol | 6.3.4.4 | P255_RS04565 [WP_004903941_1] | -
Adenylsuccinate lyase | N6-(1,2-Dicarboxyethyl)-AMP <=> AMP + Fumarate | cytosol | 4.3.2.2 | purB [WP_004900285_1] | -
Adenylosuccinate lyase | (S)-2-[5-Amino-1-(5-phospho-D-ribosyl)imidazole-4-carboxamido]succinate <=> 5-Amino-1-(5-Phospho-D-ribosyl)imidazole-4-carboxamide + Fumarate | cytosol | 4.3.2.2 | purB [WP_004900285_1] | -
Phosphoribosylaminoimidazolecarboxamide formyltransferase | 10-Formyltetrahydrofolate + 5-Amino-1-(5-Phospho-D-ribosyl)imidazole-4-carboxamide <=> 5-Formamido-1-(5-phospho-D-ribosyl)imidazole-4-carboxamide + 5,6,7,8-Tetrahydrofolate | cytosol | 2.1.2.3 | purH [WP_004900435_1] | -
IMP cyclohydrolase | H2O + IMP <=> 5-Formamido-1-(5-phospho-D-ribosyl)imidazole-4-carboxamide | cytosol | 3.5.4.10 | purH [WP_004900435_1] | -
Phosphoribosylglycinamide formyltransferase | 10-Formyltetrahydrofolate + N1-(5-Phospho-D-ribosyl)glycinamide <=> N2-Formyl-N1-(5-phospho-D-ribosyl)glycinamide + H+ + 5,6,7,8-Tetrahydrofolate | cytosol | 2.1.2.2 | purN [WP_035365342_1] | -
Phosphoribosylformylglycinamidine synthase | ATP + N2-Formyl-N1-(5-phospho-D-ribosyl)glycinamide + L-Glutamine + H2O => ADP + 2-(Formamido)-N1-(5-phospho-D-ribosyl)acetamidine + L-Glutamate + H+ + Phosphate | cytosol | 6.3.5.3 | purL [WP_004900386_1] | -
Phosphoribosylaminoimidazole synthase | ATP + 2-(Formamido)-N1-(5-phospho-D-ribosyl)acetamidine => ADP + 5-amino-1-(5-phospho-D-ribosyl)imidazole + 2 H+ + Phosphate | cytosol | 6.3.3.1 | purM [WP_004900346_1] | -
Aspartate carbamoyltransferase | L-Aspartate + Carbamoyl phosphate => N-Carbamoyl-L-aspartate + H+ + Phosphate | cytosol | 2.1.3.2 | P255_RS04610 [WP_004752983_1] | -
Dihydroorotase | (S)-Dihydroorotate + H2O <=> N-Carbamoyl-L-aspartate + H+ | cytosol | 3.5.2.3 | P255_RS04615 [WP_004903952_1] or pyrC [WP_035364983_1] | -
CTP synthase (glutamine) | ATP + L-Glutamine + H2O + UTP => ADP + CTP + L-Glutamate + 2 H+ + Phosphate | cytosol | 6.3.4.2 | P255_RS08190 [WP_004900501_1] | -
Dihydoorotic acid dehydrogenase (quinone8) | (S)-Dihydroorotate + Ubiquinone-8 => Orotate + Ubiquinol-8 | cytosol | - | P255_RS08065 [WP_004900557_1] | -
Orotate phosphoribosyltransferase | Orotidine 5'-phosphate + Diphosphate <=> Orotate + 5-Phospho-alpha-D-ribose 1-diphosphate | cytosol | 2.4.2.10 | pyrE [WP_004902697_1] | -
Glutamine phosphoribosyldiphosphate amidotransferase | L-Glutamine + H2O + 5-Phospho-alpha-D-ribose 1-diphosphate => L-Glutamate + Diphosphate + 5-Phospho-beta-D-ribosylamine | cytosol | 2.4.2.14 | purF [WP_004900560_1] or P255_RS07760 [WP_004900697_1] | -
Phosphoribosylglycinamide synthase | ATP + Glycine + 5-Phospho-beta-D-ribosylamine <=> ADP + N1-(5-Phospho-D-ribosyl)glycinamide + H+ + Phosphate | cytosol | 6.3.4.13 | purD [WP_004900432_1] | -
GAR transformylase-T | ATP + Formate + N1-(5-Phospho-D-ribosyl)glycinamide => ADP + N2-Formyl-N1-(5-phospho-D-ribosyl)glycinamide + H+ + Phosphate | cytosol | 2.1.2.- | purT [WP_004901573_1] | -
Dihydroorotic acid (menaquinone-8) | (S)-Dihydroorotate + Menaquinone 8 => Menaquinol 8 + Orotate | cytosol | - | P255_RS08065 [WP_004900557_1] | -
Dihydoorotic acid dehydrogenase  irreversible | (S)-Dihydroorotate + O2 => Hydrogen peroxide + Orotate | cytosol | 1.3.99.11 | P255_RS08065 [WP_004900557_1] | -
IMP dehydrogenase | H2O + IMP + Nicotinamide adenine dinucleotide => H+ + Nicotinamide adenine dinucleotide - reduced + Xanthosine 5'-phosphate | cytosol | 1.1.1.205 | guaB [WP_004902658_1] or P255_RS04285 [WP_004903874_1] | -
GMP synthase | ATP + Ammonium + Xanthosine 5'-phosphate => AMP + GMP + 2 H+ + Diphosphate | cytosol | 6.3.5.2 | P255_RS01510 [WP_004899350_1] | -
GMP synthase | ATP + L-Glutamine + H2O + Xanthosine 5'-phosphate => AMP + L-Glutamate + GMP + 2 H+ + Diphosphate | cytosol | 6.3.5.2 | P255_RS01510 [WP_004899350_1] or guaA [WP_004902633_1] | -
Orotidine-5'-phosphate decarboxylase | H+ + Orotidine 5'-phosphate => CO2 + UMP | cytosol | 4.1.1.23 | pyrF [WP_004901310_1] | -
Phosphoribosylaminoimidazolesuccinocarboxamide synthase | 5-amino-1-(5-phospho-D-ribosyl)imidazole-4-carboxylate + L-Aspartate + ATP => (S)-2-[5-Amino-1-(5-phospho-D-ribosyl)imidazole-4-carboxamido]succinate + ADP + H+ + Phosphate | cytosol | 6.3.2.6 | purC [WP_004902787_1] | -

Genes: purB, P255_RS04565, purH, P255_RS04610, P255_RS08190, P255_RS08065, P255_RS04615, pyrC, purN, purT, purF, P255_RS07760, P255_RS01510, guaA, guaB, P255_RS04285, pyrF, pyrE, purD, purM, purC, purL